5-phospho-alpha-D-ribose 1-diphosphate biosynthesis in Lactobacillus apis

Class: Metabolic intermediate biosynthesis. Proteins placed by automatic annotation (unreviewed entries).

Sub-pathway: 5-phospho-alpha-D-ribose 1-diphosphate from D-ribose 5-phosphate (route I)
Step 1 of 1: ribose-phosphate diphosphokinase (EC 2.7.6.1). Genes: prsA2 (JF72_11860, A0A0F4LRL3)
  D-ribose 5-phosphate + ATP = 5-phospho-alpha-D-ribose 1-diphosphate + AMP + H(+) [RHEA:15609]
